Path2Models BMID000000140835: Glycerophospholipid metabolism
Organism: Zea mays
41 reactions and 64 genes.
The model assigns no subsystems; reactions are grouped by the KEGG pathway of their KEGG reaction, so a group may be only a fragment of its pathway. Arrows are two-way because the pipeline did not curate directions.

1. CDP-diacylglycerol:myo-inositol 3-phosphatidyltransferase (MNXR8432_i), EC 2.7.8.11
   H(+) + CMP + a 1-phosphatidyl-1D-myo-inositol <=> myo-inositol + a CDP-diacylglycerol  (intracellular)
   Genes: LOC100136826 or LOC542548

2. CTP:phosphatidate cytidyltransferase (MNXR5890_i), EC 2.7.7.41
   H(+) + diphosphate(3-) + a CDP-diacylglycerol <=> H(+) + a 1,2-diacylglycerol-3-phosphate + CTP(3-)  (intracellular)
   Genes: LOC100194409 or LOC100284438 or LOC100284896

3. 1,2-diacyl-sn-glycerol 3-phosphate phosphohydrolase (MNXR4097_i), EC 3.1.3.4, 3.1.3.81
   1,2-diacyl-sn-glycerol + phosphate <=> a 1,2-diacylglycerol-3-phosphate + H2O  (intracellular)
   Genes: LOC100279857 or LOC100127509 or LOC100383024

4. acyl-CoA:1-acyl-sn-glycerol-3-phosphate 2-O-acyltransferase (MNXR7806_i), EC 2.3.1.51
   a 1,2-diacylglycerol-3-phosphate + CoA <=> 1-acyl-sn-glycerol 3-phosphate + acyl-CoA  (intracellular)
   Genes: LOC100193515 or LOC100282234 or LOC100285585 or LOC100304330 or LOC100382466 or LOC732844

5. acyl-CoA:sn-glycerol-3-phosphate 1-O-acyltransferase (MNXR6027_i), EC 2.3.1.15
   CoA + 1-acyl-sn-glycerol 3-phosphate <=> acyl-CoA + sn-glycerol 3-phosphate(2-)  (intracellular)
   Genes: LOC100191740 or LOC100279795 or LOC100280283 or LOC100281738 or LOC100281851 or LOC100282930 or LOC100285746 or LOC100382138 or LOC100382183 or LOC100382209

6. Acyl-CoA:1-acyl-sn-glycero-3-phosphocholine O-acyltransferase (MNXR56278_i), EC 2.3.1.23, 2.3.1.51
   a 1,2-diacyl-sn-glycero-3-phosphocholine + CoA <=> acyl-CoA + 1-acylglycerophosphocholine  (intracellular)
   Genes: LOC100191712 or LOC100193648 or LOC100193648

7. Phosphatidylcholine 2-acylhydrolase (MNXR59236_i), EC 3.1.1.4
   H(+) + fatty acid anion + 1-acylglycerophosphocholine <=> H(+) + a 1,2-diacyl-sn-glycero-3-phosphocholine + H2O  (intracellular)
   Genes: LOC100191566 or LOC100382466

8. Phosphatidylcholine cholinephosphohydrolase (MNXR26277_i), EC 3.1.4.3
   H(+) + choline phosphate + 1,2-diacyl-sn-glycerol <=> a 1,2-diacyl-sn-glycero-3-phosphocholine + H2O  (intracellular)
   Genes: LOC100280012 or LOC100285723 or LOC100384160 or LOC100384643

9. Phosphatidylcholine phosphatidohydrolase (MNXR25497_i), EC 3.1.4.4
   H(+) + a 1,2-diacylglycerol-3-phosphate + choline <=> a 1,2-diacyl-sn-glycero-3-phosphocholine + H2O  (intracellular)
   Genes: LOC100273798 or LOC100279815 or LOC542702

10. 1-Acyl-sn-glycero-3-phosphocholine acylhydrolase (MNXR54747_i), EC 3.1.1.4, 3.1.1.5
   H2O + 1-acylglycerophosphocholine <=> L-alpha-glycerophosphocholine + fatty acid anion  (intracellular)
   Genes: LOC100280003 or LOC100284667

11. Phosphatidylethanolamine 2-acylhydrolase (MNXR56216_i), EC 3.1.1.4
   H2O + sn-glycero-3-phosphoethanolamine zwitterion <=> H(+) + fatty acid anion + 1-acyl-sn-glycero-3-phosphoethanolamine  (intracellular)
   Genes: LOC100191566 or LOC100382466

12. L-2-Lysophosphatidylethanolamine aldehydohydrolase (MNXR5602_i), EC 3.1.1.5
   H2O + 2-acyl-sn-glycero-3-phosphoethanolamine <=> sn-glycero-3-phosphoethanolamine zwitterion + fatty acid anion  (intracellular)
   Genes: LOC100192559 or LOC100283662 or LOC100285641

13. R02744 (MNXR56382_i), EC 3.1.1.5
   H2O + 2-acylglycerophosphocholine <=> H(+) + L-alpha-glycerophosphocholine + fatty acid anion  (intracellular)
   Genes: LOC100192559 or LOC100283662 or LOC100285641

14. sn-Glycero-3-phosphocholine glycerophosphohydrolase (MNXR2802_i), EC 3.1.4.2, 3.1.4.46
   H2O + L-alpha-glycerophosphocholine <=> H(+) + sn-glycerol 3-phosphate(2-) + choline  (intracellular)
   Genes: LOC100272401 or LOC100283806

15. ATP:choline phosphotransferase (MNXR1153_i), EC 2.7.1.32
   H(+) + choline phosphate + ADP <=> ATP + choline  (intracellular)
   Genes: LOC100192922 or LOC100279839 or LOC100286064 or LOC100191227 or LOC100284789

16. Phosphocholine phosphohydrolase (MNXR1142_i), EC 2.7.7.15, 3.1.3.75
   H2O + choline phosphate <=> phosphate + choline  (intracellular)
   Genes: LOC100191227 or LOC100284789 or LOC100192922 or LOC100279839 or LOC100286064

17. Phosphatidylglycerol cholinephosphohydrolase (MNXR59313_i), EC 3.1.4.3
   H2O + sn-glycerol 3-phosphate(2-) <=> H(+) + 1,2-diacyl-sn-glycerol + sn-glycerol 3-phosphate(2-)  (intracellular)
   Genes: LOC100280012 or LOC100285723 or LOC100384160 or LOC100384643

18. ATP:1,2-diacylglycerol 3-phosphotransferase (MNXR1417_i), EC 2.7.1.107
   H(+) + a 1,2-diacylglycerol-3-phosphate + ADP <=> ATP + 1,2-diacyl-sn-glycerol  (intracellular)
   Genes: LOC100127509 or LOC100383024 or LOC100279857

19. Phosphatidylethanolamine ethanolaminephosphohydrolase (MNXR56065_i), EC 3.1.4.3
   H2O + sn-glycero-3-phosphoethanolamine zwitterion <=> phosphoethanolamine + 1,2-diacyl-sn-glycerol  (intracellular)
   Genes: LOC100280012 or LOC100285723 or LOC100384160 or LOC100384643

20. CDPethanolamine:1,2-diacylglycerol ethanolaminephosphotransferase (MNXR57117_i), EC 2.7.8.1
   H(+) + CMP + sn-glycero-3-phosphoethanolamine zwitterion <=> CDP-ethanolamine(1-) + 1,2-diacyl-sn-glycerol  (intracellular)
   Genes: LOC100285552

21. CTP:1,2-diacyl-sn-glycerol 3-phosphotransferase (MNXR61271_i), EC 2.7.1.174
   H(+) + a 1,2-diacylglycerol-3-phosphate + CDP <=> 1,2-diacyl-sn-glycerol + CTP(3-)  (intracellular)
   Genes: LOC100127509 or LOC100279857 or LOC100383024

22. CTP:choline-phosphate cytidylyltransferase (MNXR1143_i), EC 2.7.7.15
   H(+) + choline phosphate + CTP(3-) <=> H(+) + diphosphate(3-) + CDP-choline(1-)  (intracellular)
   Genes: LOC100191152

23. CTP:ethanolamine-phosphate cytidylyltransferase (MNXR4163_i), EC 2.7.7.14
   H(+) + diphosphate(3-) + CDP-ethanolamine(1-) <=> H(+) + phosphoethanolamine + CTP(3-)  (intracellular)
   Genes: 100382955 or LOC100384780

24. ATP:ethanolamine O-phosphotransferase (MNXR1922_i), EC 2.7.1.82
   H(+) + phosphoethanolamine + ADP <=> ethanolamine + ATP  (intracellular)
   Genes: LOC100192922 or LOC100193605 or LOC100279839 or LOC100280298 or LOC100286064

25. L-1-phosphatidylethanolamine:L-serine phosphatidyltransferase (MNXR57369_i), EC 2.7.8.29
   ethanolamine + 3-sn-phosphatidyl-L-serine <=> sn-glycero-3-phosphoethanolamine zwitterion + L-serine  (intracellular)
   Genes: LOC100216715 or LOC100283193 or LOC100275554

26. Phosphatidylethanolamine phosphatidohydrolase (MNXR56087_i), EC 3.1.4.4
   H2O + sn-glycero-3-phosphoethanolamine zwitterion <=> a 1,2-diacylglycerol-3-phosphate + ethanolamine  (intracellular)
   Genes: LOC100273798 or LOC100279815 or LOC542702

27. sn-Glycero-3-phosphoethanolamine glycerophosphohydrolase (MNXR2803_i), EC 3.1.4.2, 3.1.4.46
   H2O + sn-glycero-3-phosphoethanolamine zwitterion <=> H(+) + ethanolamine + sn-glycerol 3-phosphate(2-)  (intracellular)
   Genes: LOC100272401 or LOC100283806

28. Phosphoethanolamine phosphohydrolase (MNXR1926_i), EC 3.1.3.75
   ethanolamine + phosphate <=> phosphoethanolamine + H2O  (intracellular)
   Genes: LOC100191227 or LOC100284789

29. S-Adenosyl-L-methionine:ethanolamine-phosphate N-methyltransferase (MNXR7658_i), EC 2.1.1.103
   H(+) + N-methylethanolaminium phosphate(1-) + S-adenosyl-L-homocysteine <=> S-adenosyl-L-methionine + phosphoethanolamine  (intracellular)
   Genes: LOC100282545 or LOC103651303

30. S-Adenosyl-L-methionine:methylethanolamine phosphate N-methyltransferase (MNXR16953_i), EC 2.1.1.103
   H(+) + S-adenosyl-L-homocysteine + N,N-dimethylethanolamine phosphate(1-) <=> N-methylethanolaminium phosphate(1-) + S-adenosyl-L-methionine  (intracellular)
   Genes: LOC100282545 or LOC103651303

31. S-Adenosyl-L-methionine:phosphodimethylethanolamine N-methyltransferase (MNXR16954_i), EC 2.1.1.103
   H(+) + S-adenosyl-L-homocysteine + choline phosphate <=> S-adenosyl-L-methionine + N,N-dimethylethanolamine phosphate(1-)  (intracellular)
   Genes: LOC100282545 or LOC103651303

32. sn-Glycerol-3-phosphate:NAD+ 2-oxidoreductase (MNXR2438_i), EC 1.1.1.261, 1.1.1.8, 1.1.1.94
   H(+) + NADH(2-) + glycerone phosphate <=> sn-glycerol 3-phosphate(2-) + NAD(+)  (intracellular)
   Genes: LOC100284124

33. sn-Glycerol-3-phosphate:(acceptor) 2-oxidoreductase (MNXR55514_i), EC 1.1.5.3, 1.1.99.5
   H(+) + sn-glycerol 3-phosphate(2-) + FAD <=> H(+) + FADH2 + glycerone phosphate  (intracellular)
   Genes: LOC100191950

34. CDPglycerol phosphoglycerohydrolase (MNXR14679_i), EC 3.6.1.16
   H2O + CDP-glycerol(2-) <=> 2 H(+) + CMP + sn-glycerol 3-phosphate(2-)  (intracellular)
   Genes: LOC100191359

35. CDP-diacylglycerol:sn-glycerol-3-phosphate 3-phosphatidyltransferase (MNXR1099_i), EC 2.7.8.5
   H(+) + CMP + 3-(3-sn-phosphatidyl)-sn-glycerol 1-phosphate <=> a CDP-diacylglycerol + sn-glycerol 3-phosphate(2-)  (intracellular)
   Genes: LOC100281305 or LOC100284703

36. CDP-diacylglycerol:phosphatidylglycerol 3-phosphatidyltransferase (MNXR59314_i), EC 2.7.8.-, 2.7.8.5
   H(+) + CMP + a cardiolipin <=> a CDP-diacylglycerol + sn-glycerol 3-phosphate(2-)  (intracellular)
   Genes: LOC100284077

37. R07390 (MNXR56282_i), EC 2.7.8.-
   alditol + a cardiolipin <=> 2 sn-glycerol 3-phosphate(2-)  (intracellular)
   Genes: LOC100284077

38. acyl-CoA:1-acyl-sn-glycero-3-phosphoglycerol O-acyltransferase (MNXR61016_i), EC 2.3.1.-, 2.3.1.51
   CoA + sn-glycerol 3-phosphate(2-) <=> acyl-CoA + 1-acyl-sn-glycero-3-phosphoglycerol  (intracellular)
   Genes: LOC100191712 or LOC100193648 or LOC100193648 or LOC100285585 or LOC100304330

39. acyl-CoA:1-acyl-sn-glycero-3-phosphoinositol O-acyltransferase (MNXR61014_i), EC 2.3.1.-, 2.3.1.51
   CoA + a 1-phosphatidyl-1D-myo-inositol <=> acyl-CoA + 1-acylglycerophosphoinositol  (intracellular)
   Genes: LOC100282234 or LOC100285585 or LOC100304330 or LOC732844

40. R09037 (MNXR61017_i), EC 2.3.1.-
   CoA + a cardiolipin <=> a monolysocardiolipin + acyl-CoA  (intracellular)
   Genes: 100284451 or LOC100285585 or LOC100304330

41. Phsophatidyl-L-serine carboxy-lyase (MNXR56304_i), EC 4.1.1.65
   H(+) + 3-sn-phosphatidyl-L-serine <=> CO(2) + sn-glycero-3-phosphoethanolamine zwitterion  (intracellular)
   Genes: LOC100275554 or LOC100216715 or LOC100283193